Organism: Brassica rapa FPsc
Source: Brapa_FPscCyc table of 20180702 (computationally predicted pathway/genome database)

Reaction steps:
1. ATP + L-methionine + H2O => S-adenosyl-L-methionine + phosphate + diphosphate (EC 2.5.1.6)
   enzyme: methionine adenosyltransferase, encoded by Brara.A03002, Brara.B02557, Brara.C01846, Brara.C02845, Brara.C03640, Brara.D02242, Brara.E00079, Brara.E00808, Brara.I00095

Genes (9): Brara.A03002, Brara.B02557, Brara.C01846, Brara.C02845, Brara.C03640, Brara.D02242, Brara.E00079, Brara.E00808, Brara.I00095

Pathway name: S-adenosyl-L-methionine biosynthesis

Identifier: SAM-PWY
Synonyms: S-adenosylmethionine biosynthesis
Pathway class: S-adenosyl-L-methionine Biosynthesis
Part of: L-methionine salvage cycle II (plants); L-methionine salvage cycle I (bacteria and plants)
Linked pathways: L-methionine -> L-methionine biosynthesis I
Evidence in the reference record: experimental

Summary (from the reference record of this pathway):
The biosynthesis of S-adenosylmethionine (SAM), an important methyl donor, is from methionine. The condensation of methionine and ATP results in a positively charged and thus active sulfonium ion in SAM, and consequently the bounded methyl group can be easily transferred to methyl acceptors.
